Carbon fixation in photosynthetic organisms in Aeromonas bestiarum
Subsystem of Aeromonas_bestiarum_S14_bc14_testmultiplegenomes (TheMEMOLab/SalmonMicrobialGenomeAtlas_SMGA), a genome-scale metabolic model of Aeromonas bestiarum. It holds 3 reactions and 3 genes.
The model file names no subsystems; reactions are grouped by the subsystem or pathway that their identifiers have in BiGG, VMH, KEGG or MetaCyc, so a group may be only a fragment of its pathway.

1. D Fructose 6 phosphate D glyceraldehyde 3 phosphate glycolaldehyde transferase (R_rxn00785), EC 2.2.1.1
   D-Fructose 6-phosphate + Glyceraldehyde 3-phosphate ⇌ D-Xylulose 5-phosphate + D-Erythrose 4-phosphate  (cytosol)
   Genes: Aeromonas_bestiarum_S14_bc14__testmultiplegenomes.RAST.CDS.3857

2. Sedoheptulose 1 7 bisphosphate D glyceraldehyde 3 phosphate lyase (R_rxn01334), EC 4.1.2.-, 4.1.2.13
   Sedoheptulose 1,7-bisphosphate ⇌ Dihydroxyacetone phosphate + D-Erythrose 4-phosphate  (cytosol)
   Genes: Aeromonas_bestiarum_S14_bc14__testmultiplegenomes.RAST.CDS.1317

3. ATP D ribulose 5 phosphate 1 phosphotransferase (R_rxn01111), EC 2.7.1.19
   ATP + D-Ribulose 5-phosphate → H+ + ADP + D-Ribulose 1,5-bisphosphate  (cytosol)
   Genes: Aeromonas_bestiarum_S14_bc14__testmultiplegenomes.RAST.CDS.1522